Fanconi anemia pathway - Daphnia magna (water flea)
KEGG pathway dmk03460
Organism: Daphnia magna (water flea) (Eukaryotes > Animals > other Arthropods > Crustaceans)
The steps and any description are KEGG's general ones. This genome's genes are matched to them by orthology.
Class: Genetic Information Processing > Replication and repair

Interactions and regulation (reference wiring, genes placed by orthology)
* The complex of 116931082 [ATRIP] + 116929803 [ATR] phosphorylates Fancm, 116931983 [FANCA] and 116918829 [FANCI].
* Fancm binds 116916525 [FAAP24] and 116930666 [APITD1]/116915762 [STRA13].
* 116929803 [ATR] phosphorylates 116920843 [BRCA1]/123470965 [BRCA1].
* The complex of Usp1 + 116929379 [WDR48] inhibits Fancl.
* The complex of Fancm + Fancl + 116931983 [FANCA] + 116931646 [FANCB] + 116917299 [UBE2T] + 116930666 [APITD1]/116915762 [STRA13] + 116916525 [FAAP24] + 116924298 [HES1]/116930824 [HES1] ubiquitinates 116918829 [FANCI] and Fancd2.
* Fancd2 activates Brca2 and 116924890 [FAN1].
* Brca2 activates spn-A.
* 116924890 [FAN1] activates the complex of Mlh1 + Pms2.
* The complex of 116935840 [BLM] + 116934095 [RMI1] + Top3alpha/Top3beta binds Fancm and RpA-70/RPA2/116924368 [RPA3].
* 116931252 [BRIP1] binds Brca2.
* 116931252 [BRIP1] activates the complex of Mlh1 + Pms2.
* Brca2 activates 116925583 [RAD51L2].

Genes
* 116931082: uncharacterized protein LOC116931082 isoform X1 [K10905]
* 116929803: serine/threonine-protein kinase ATR [K06640; EC 2.7.11.1]
* Fancm (116928685): Fanconi anemia group M protein homolog [K10896]
* 116916525: Fanconi anemia core complex-associated protein 24 [K10898]
* 116930666: centromere protein S isoform X1 [K11511]
* 116915762: centromere protein X [K15360]
* 116924298: protein hairy [K06054]
* 116930824: enhancer of split m7 protein [K06054]
* 116931983: uncharacterized protein LOC116931983 [K10888]
* 116931646: uncharacterized protein LOC116931646 isoform X1 [K10889]
* Fancl (116920682): E3 ubiquitin-protein ligase FANCL [K10606; EC 2.3.2.27]
* 116929379: WD repeat-containing protein 48 isoform X1 [K15361]
* Usp1 (116924981): ubiquitin carboxyl-terminal hydrolase 1 [K11832; EC 3.4.19.12]
* 116917299: ubiquitin-conjugating enzyme E2 T [K13960; EC 2.3.2.23]
* 116918829: Fanconi anemia group I protein isoform X1 [K10895]
* Fancd2 (116919984): LOW QUALITY PROTEIN: Fanconi anemia group D2 protein [K10891]
* Brca2 (116929007): LOW QUALITY PROTEIN: breast cancer type 2 susceptibility protein homolog [K08775]
* 116925583: DNA repair protein RAD51 homolog 3 [K10870]
* spn-A (116921191): DNA repair protein RAD51 homolog [K04482]
* 116920843: breast cancer type 1 susceptibility protein homolog isoform X1 [K10605; EC 2.3.2.27]
* 123470965: breast cancer type 1 susceptibility protein homolog isoform X1 [K10605; EC 2.3.2.27]
* 116931252: Fanconi anemia group J protein isoform X1 [K15362; EC 5.6.2.3]
* 116924890: LOW QUALITY PROTEIN: fanconi-associated nuclease 1 [K15363; EC 3.1.21.-, 3.1.4.1]
* Mlh1 (116936649): LOW QUALITY PROTEIN: DNA mismatch repair protein Mlh1 [K08734]
* Pms2 (116926496): mismatch repair endonuclease PMS2 [K10858]
* 116935947: DNA repair protein REV1 isoform X1 [K03515; EC 2.7.7.-]
* 123466302: LOW QUALITY PROTEIN: DNA repair protein REV1-like [K03515; EC 2.7.7.-]
* 123472496: LOW QUALITY PROTEIN: DNA repair protein REV1-like [K03515; EC 2.7.7.-]
* DNApol-zeta (116925537): DNA polymerase zeta catalytic subunit [K02350; EC 2.7.7.7]
* DNApol-eta (116924903): DNA polymerase eta [K03509; EC 2.7.7.7]
* 116925565: DNA polymerase iota [K03510; EC 2.7.7.7]
* 116926045: DNA polymerase kappa [K03511; EC 2.7.7.7]
* 116934095: recQ-mediated genome instability protein 1 [K10990]
* Top3alpha (116917082): LOW QUALITY PROTEIN: DNA topoisomerase 3-alpha [K03165; EC 5.6.2.1]
* Top3beta (116917270): DNA topoisomerase 3-beta-1 [K03165; EC 5.6.2.1]
* 116935840: Bloom syndrome protein homolog isoform X1 [K10901; EC 5.6.2.4]
* RpA-70 (116916233): replication protein [K07466]
* RPA2 (116915930): replication protein [K10739]
* 116924368: uncharacterized protein LOC116924368 [K10740]
* mus81 (116929794): crossover junction endonuclease MUS81 isoform X1 [K08991; EC 3.1.22.-]
* mms4 (116928052): crossover junction endonuclease EME1 isoform X1 [K10882; EC 3.1.22.-]
* mei-9 (116925688): DNA repair endonuclease XPF [K10848; EC 3.1.-.-]
* Ercc1 (116922273): DNA excision repair protein ERCC-1 [K10849]
* slx1 (116917471): structure-specific endonuclease subunit slx1 [K15078; EC 3.6.1.-]
